3,4-dihydroxybenzoate biosynthesis in Gynuella sunshinyii YC6258

Class: Aromatic compound metabolism. Proteins placed by automatic annotation (unreviewed entries).

Sub-pathway: 3,4-dihydroxybenzoate from 3-dehydroquinate
Step 2 of 2: 3-dehydroshikimate dehydratase (EC 4.2.1.118). Genes: YC6258_01688 (A0A0C5VHL4)
  3-dehydroshikimate = 3,4-dihydroxybenzoate + H2O [RHEA:24848]
